L-histidine biosynthesis in Sediminivirga luteola

Class: Amino-acid biosynthesis. Proteins placed by automatic annotation (unreviewed entries).

Sub-pathway: L-histidine from 5-phospho-alpha-D-ribose 1-diphosphate
Step 1 of 9: ATP phosphoribosyltransferase (EC 2.4.2.17). Genes: hisG (GCM10011333_21250, A0A8J2TYY2)
  1-(5-phospho-beta-D-ribosyl)-ATP + diphosphate = 5-phospho-alpha-D-ribose 1-diphosphate + ATP [RHEA:18473]
Step 2 of 9: phosphoribosyl-ATP diphosphatase (EC 3.6.1.31). Genes: hisE (GCM10011333_21240, A0A8J2TZ17)
  1-(5-phospho-beta-D-ribosyl)-ATP + H2O = 1-(5-phospho-beta-D-ribosyl)-5'-AMP + diphosphate + H(+) [RHEA:22828]
Step 3 of 9: phosphoribosyl-AMP cyclohydrolase (EC 3.5.4.19); phosphoribosyl-ATP diphosphatase (EC 3.6.1.31). Genes: hisI (GCM10011333_21300, A0A8J2XLG5)
  1-(5-phospho-beta-D-ribosyl)-5'-AMP + H2O = 1-(5-phospho-beta-D-ribosyl)-5-[(5-phospho-beta-D-ribosylamino)methylideneamino]imidazole-4-carboxamide [RHEA:20049]
  1-(5-phospho-beta-D-ribosyl)-ATP + H2O = 1-(5-phospho-beta-D-ribosyl)-5'-AMP + diphosphate + H(+) [RHEA:22828]
Step 4 of 9: 1-(5-phosphoribosyl)-5-[(5-phosphoribosylamino)methylideneamino]imidazole-4-carboxamide isomerase (EC 5.3.1.16). Genes: hisA (GCM10011333_13190, A0A8J2XK55)
  1-(5-phospho-beta-D-ribosyl)-5-[(5-phospho-beta-D-ribosylamino)methylideneamino]imidazole-4-carboxamide = 5-[(5-phospho-1-deoxy-D-ribulos-1-ylimino)methylamino]-1-(5-phospho-beta-D-ribosyl)imidazole-4-carboxamide [RHEA:15469]
Step 5 of 9: imidazole glycerol-phosphate synthase (EC 4.3.2.10). Genes: hisF (GCM10011333_21290, A0A8J2XKX4)
  5-[(5-phospho-1-deoxy-D-ribulos-1-ylimino)methylamino]-1-(5-phospho-beta-D-ribosyl)imidazole-4-carboxamide + L-glutamine = D-erythro-1-(imidazol-4-yl)glycerol 3-phosphate + 5-amino-1-(5-phospho-beta-D-ribosyl)imidazole-4-carboxamide + L-glutamate + H(+) [RHEA:24793]
Step 5 of 9: imidazole glycerol-phosphate synthase (EC 4.3.2.10); glutaminase (EC 3.5.1.2). Genes: hisH (GCM10011333_13200, A0A8J2XKP9)
  5-[(5-phospho-1-deoxy-D-ribulos-1-ylimino)methylamino]-1-(5-phospho-beta-D-ribosyl)imidazole-4-carboxamide + L-glutamine = D-erythro-1-(imidazol-4-yl)glycerol 3-phosphate + 5-amino-1-(5-phospho-beta-D-ribosyl)imidazole-4-carboxamide + L-glutamate + H(+) [RHEA:24793]
  L-glutamine + H2O = L-glutamate + NH4(+) [RHEA:15889]
Step 6 of 9: imidazoleglycerol-phosphate dehydratase (EC 4.2.1.19). Genes: hisB (GCM10011333_13220, A0A8J2TXG3)
  D-erythro-1-(imidazol-4-yl)glycerol 3-phosphate = 3-(imidazol-4-yl)-2-oxopropyl phosphate + H2O [RHEA:11040]
Step 7 of 9: histidinol-phosphate transaminase (EC 2.6.1.9). Genes: hisC (GCM10011333_13230, A0A8J2TXI5), pat (GCM10011333_03730, A0A8J2XIT0)
  L-histidinol phosphate + 2-oxoglutarate = 3-(imidazol-4-yl)-2-oxopropyl phosphate + L-glutamate [RHEA:23744]
Step 8 of 9: histidinol-phosphatase (EC 3.1.3.15). Genes: hisN (GCM10011333_07890, A0A8J2TWK3)
  L-histidinol phosphate + H2O = L-histidinol + phosphate [RHEA:14465]
Step 9 of 9: histidinol dehydrogenase (EC 1.1.1.23). Genes: hisD (GCM10011333_25120, A0A8J2TZK5)
  L-histidinol + 2 NAD(+) + H2O = L-histidine + 2 NADH + 3 H(+) [RHEA:20641]

Not placed at a step:
Other members. Genes: hisD (GCM10011333_03530, A0A8J2TVL6)
